One subsystem of KBase model GCF_000317515.1, a genome-scale metabolic model of Allocoleopsis franciscana PCC 7113: 20 reactions and 25 genes.
The model file names no subsystems; reactions are grouped by the subsystem or pathway that their identifiers have in BiGG, VMH, KEGG or MetaCyc, so a group may be only a fragment of its pathway.

1. acetyl-CoA:L-serine O-acetyltransferase, EC 2.3.1.30
   Acetyl-CoA + L-Serine → CoA + O-Acetyl-L-serine  (cytosol)
   Genes: MIC7113_RS06295 and MIC7113_RS05075 and MIC7113_RS24600 and MIC7113_RS31655 and MIC7113_RS25105

2. O3-acetyl-L-serine:hydrogen-sulfide 2-amino-2-carboxyethyltransferase, EC 2.5.1.47, 2.5.1.65
   H2S + O-Acetyl-L-serine → Acetate + L-Cysteine  (cytosol)
   Genes: MIC7113_RS26355 or MIC7113_RS22100

3. L-Cysteine hydrogen-sulfide-lyase (deaminating; pyruvate-forming), EC 4.1.99.1, 4.4.1.1, 4.4.1.28
   H2O + L-Cysteine → NH3 + Pyruvate + H+ + H2S  (cytosol)
   Genes: MIC7113_RS15165

4. O-acetyl-L-homoserine:hydrogen sulfide S-(3-amino-3-carboxypropyl)transferase, EC 2.5.1.49, 4.2.99.10
   H2S + O-Acetyl-L-homoserine → Acetate + Homocysteine  (cytosol)
   Genes: MIC7113_RS07340 and MIC7113_RS13245

5. 5-Methyltetrahydropteroyltri-L-glutamate:L-homocysteine S-methyltransferase, EC 2.1.1.14
   Homocysteine + 5-Methyltetrahydropteroyltri-L-glutamate ⇌ L-Methionine + Tetrahydropteroyltri-L-glutamate  (cytosol)
   Genes: MIC7113_RS15020

6. ATP:L-methionine S-adenosyltransferase, EC 2.5.1.6
   H2O + ATP + L-Methionine → Phosphate + PPi + S-Adenosyl-L-methionine + H+  (cytosol)
   Genes: MIC7113_RS27915

7. S-adenosyl-L-methionine carboxy-lyase [(5-deoxy-5-adenosyl)(3-aminopropyl)methylsulfonium-forming], EC 4.1.1.50
   S-Adenosyl-L-methionine + H+ → CO2 + S-Adenosylmethioninamine  (cytosol)
   Genes: MIC7113_RS13190

8. S-Adenosylmethioninamine:putrescine 3-aminopropyltransferase, EC 2.5.1.16
   Putrescine + S-Adenosylmethioninamine → H+ + 5-Methylthioadenosine + Spermidine  (cytosol)
   Genes: MIC7113_RS25705 and MIC7113_RS27790

9. S-methyl-5'-thioadenosine:phosphate S-methyl-5-thio-alpha-D-ribosyl-transferase, EC 2.4.2.28
   Phosphate + 5-Methylthioadenosine ⇌ Adenine + methylthioribose-1-phosphate  (cytosol)
   Genes: MIC7113_RS30330

10. 5-Methylthio-5-deoxy-D-ribose-1-phosphate ketol-isomerase, EC 5.3.1.23
   methylthioribose-1-phosphate ⇌ methylthioribulose-1-phosphate  (cytosol)
   Genes: MIC7113_RS30020

11. S-Methyl-5-thio-D-ribulose-1-phosphate hydro-lyase, EC 4.2.1.109
   methylthioribulose-1-phosphate → H2O + 2,3-diketo5-methylthio-1-phosphopentane  (cytosol)
   Genes: MIC7113_RS10650

12. 2,3-diketo-5-methylthiopentyl-1-phosphate keto---enol-isomerase, EC 3.1.3.77, 5.3.2.5
   2,3-diketo5-methylthio-1-phosphopentane ⇌ 2-Hydroxy-3-keto-5-methylthiopentenyl-1-phosphate  (cytosol)
   Genes: MIC7113_RS10670

13. 2-hydroxy-5-(methylthio)-3-oxopent-1-enyl phosphate phosphohydrolase, EC 3.1.3.77, 3.1.3.87
   H2O + 2-Hydroxy-3-keto-5-methylthiopentenyl-1-phosphate → Phosphate + 1,2-dihydroxy-3-keto-5-methylthiopentene  (cytosol)
   Genes: MIC7113_RS10655

14. 1,2-dihydroxy-5-(methylthio)pent-1-en-3-one:oxygen oxidoreductase (formate-forming), EC 1.13.11.54
   O2 + 1,2-dihydroxy-3-keto-5-methylthiopentene → Formate + 2 H+ + 4-methylthio 2-oxobutyrate  (cytosol)
   Genes: MIC7113_RS10750

15. 2-keto-4-methylthiobutyrate transamination, EC 2.6.1.5, 2.6.1.57
   L-Glutamate + 4-methylthio 2-oxobutyrate → 2-Oxoglutarate + L-Methionine  (cytosol)

16. L-methionine:oxidized-thioredoxin S-oxidoreductase, EC 1.8.4.13, 1.8.4.14
   H2O + L-Methionine + trdox ⇌ L-Methionine S-oxide + trdrd  (cytosol)
   Genes: MIC7113_RS27825 and MIC7113_RS21490

17. O-acetyl-L-homoserine acetate-lyase (L-homocysteine forming)
   H2S2O3 + O-Acetyl-L-homoserine + trdrd → Acetate + H+ + Sulfite + Homocysteine + trdox  (cytosol)
   Genes: MIC7113_RS07340 and MIC7113_RS13245

18. 5-Methyltetrahydrofolate:L-homocysteine S-methyltransferase, EC 2.1.1.13
   Homocysteine + 5-Methyltetrahydrofolate ⇌ L-Methionine + Tetrahydrofolate  (cytosol)
   Genes: MIC7113_RS13735

19. S-Adenosyl-L-homocysteine hydrolase, EC 3.3.1.1
   H2O + S-Adenosyl-homocysteine ⇌ Homocysteine + Adenosine  (cytosol)
   Genes: MIC7113_RS23825

20. Acetyl-CoA:L-homoserine O-acetyltransferase, EC 2.3.1.31
   Acetyl-CoA + L-Homoserine → CoA + O-Acetyl-L-homoserine  (cytosol)

Genes: MIC7113_RS06295, MIC7113_RS05075, MIC7113_RS24600, MIC7113_RS31655, MIC7113_RS25105, MIC7113_RS26355, MIC7113_RS22100, MIC7113_RS10650, MIC7113_RS30020, MIC7113_RS30330, MIC7113_RS07340, MIC7113_RS13245, MIC7113_RS15020, MIC7113_RS15165, MIC7113_RS27915, MIC7113_RS27825, MIC7113_RS21490, MIC7113_RS10750, MIC7113_RS13735, MIC7113_RS25705, MIC7113_RS27790, MIC7113_RS23825, MIC7113_RS10655, MIC7113_RS13190, MIC7113_RS10670

Subsystem: Cysteine and methionine metabolism